Oryzalide A biosynthesis

Organism: Brassica oleracea
Source: Plant Reactome R-BOL-9610720; GO: diterpene phytoalexin biosynthetic process (GO:0051502)

Inferred computationally, by protein orthology, from the curated rice pathway; names of forms and residue numbers follow that pathway's proteins.

Part of: Secondary metabolism

Steps:

1. ent-isokaurene biosynthesis
ent-copalyl diphosphate => diphosphate + ent-isokaurene
Compartment: plastid stroma
Catalyst: LOC106297063, ent-isokaurene synthase activity
Where:
  ent-copalyl diphosphate = 5beta,9alpha,10alpha-labda-8(20),13-dien-15-yl diphosphate

Members (1): LOC106297063